MapMan bin: Protein homeostasis > ubiquitin-proteasome system > membrane-associated protein degradation > ER-associated protein degradation (ERAD) > substrate extraction > substrate-to-CDC48 bridging factor (PUX1)
Species: Solanum tuberosum
Database: MapMan bin assignment (PLAZA 5.0)
Identifier: 19.2.4.2.2.1
Parent bin: Protein homeostasis > ubiquitin-proteasome system > membrane-associated protein degradation > ER-associated protein degradation (ERAD) > substrate extraction

Genes assigned to this bin (1):
- LOC102594700 (plant UBX domain-containing protein 1)
